Lipopolysaccharide Biosynthesis / Recycling in Nocardiopsis sinuspersici UTMC102
Subsystem of EMBL GEMs Nocardiopsis sinuspersici UTMC102, a genome-scale metabolic model of Nocardiopsis sinuspersici UTMC102. It holds 4 reactions.
The model file names no subsystems; reactions are grouped by the subsystem or pathway that their identifiers have in BiGG, VMH, KEGG or MetaCyc, so a group may be only a fragment of its pathway.

1. Galactosyltransferase LPS O antigen biosynthesis
   Undecaprenyl phosphate + UDPgalactose -> UMP + Undecaprenyl-diphosphate-galactose  (cytosol)

2. Rhamnosyl transferase LPS O antigen biosynthesis
   DTDP-L-rhamnose + Undecaprenyl-diphosphate-galactose -> DTDP + H+ + Undecaprenyl-diphosphate-galactose-rhamnose  (cytosol)

3. Mannosyl transferase LPS O antigen biosynthesis
   GDP-D-mannose + Undecaprenyl-diphosphate-galactose-rhamnose -> GDP + H+ + Undecaprenyl-diphosphate-galactose-rhamnose-mannose  (cytosol)

4. Abequosyl transferase LPS O antigen biosynthesis
   Undecaprenyl-diphosphate-galactose-rhamnose-mannose + CDP-abequose -> CDP + H+ + Undecaprenyl diphosphate galactose-rhamnose-mannose-abequose  (cytosol)